Pathway: Peroxisome - Ectothiorhodospira sp. BSL-9
KEGG pathway ebs04146
Organism: Ectothiorhodospira sp. BSL-9 (Prokaryotes > Bacteria > other Gammaproteobacteria > Ectothiorhodospira)
The steps and any description are KEGG's general ones. This genome's genes are matched to them by orthology.
Only part of this genome's gene assignments is listed here.
Class: Cellular Processes > Transport and catabolism

## Genes
  ECTOBSL9_2697: isocitrate dehydrogenase [K00031; EC 1.1.1.42]
  ECTOBSL9_0064: alanine--glyoxylate aminotransferase [K00830; EC 2.6.1.44, 2.6.1.45, 2.6.1.51]
  ECTOBSL9_3144: hydroxymethylglutaryl-CoA lyase [K01640; EC 4.1.3.4]
  ECTOBSL9_0872: AMP-dependent synthetase [K01897; EC 6.2.1.3]
  ECTOBSL9_3116: AMP-dependent synthetase [K01897; EC 6.2.1.3]
  ECTOBSL9_3135: AMP-binding protein [K01897; EC 6.2.1.3]
  ECTOBSL9_2144: superoxide dismutase [K04564; EC 1.15.1.1]
